L-kynurenine degradation in Lodderomyces orthopsilosis Co 90-125

Class: Amino-acid degradation. Proteins placed by automatic annotation (unreviewed entries).

Sub-pathway: L-alanine and anthranilate from L-kynurenine
Step 1 of 1: kynureninase (EC 3.7.1.3). Genes: BNA5 (CORT_0A06580, H8WWQ5)
  3-hydroxy-L-kynurenine + H2O = 3-hydroxyanthranilate + L-alanine + H(+) [RHEA:25143]
  L-kynurenine + H2O = anthranilate + L-alanine + H(+) [RHEA:16813]
